Glycerophospholipid metabolism - Streptomyces microflavus
KEGG pathway sfi00564
Organism: Streptomyces microflavus (Prokaryotes > Bacteria > Actinomycetota > Streptomyces)
Projected from a reference pathway through KEGG orthologs, so not all of it need apply to this organism.
Class: Metabolism > Lipid metabolism

Phosphatidylethanolamine (PE) biosynthesis, PA => PS => PE (module M00093, complete in this genome):
Step 1: Phosphatidate => CDP-diacylglycerol. CTP + Phosphatidate <=> Diphosphate + CDP-diacylglycerol (R01799, EC 2.7.7.41). Catalysed by phosphatidate cytidylyltransferase: SFUL_5579.
Step 2: CDP-diacylglycerol => Phosphatidylserine. CDP-diacylglycerol + L-Serine <=> CMP + Phosphatidylserine (R01800, EC 2.7.8.8). Catalysed by CDP-diacylglycerol---serine O-phosphatidyltransferase: SFUL_6321.
Step 3: Phosphatidylserine => Phosphatidylethanolamine. Phosphatidylserine <=> Phosphatidylethanolamine + CO2 (R02055, EC 4.1.1.65). Catalysed by phosphatidylserine decarboxylase: SFUL_6322.

Further reactions:
  1,2-Diacyl-sn-glycerol => Phosphatidate. ATP + 1,2-Diacyl-sn-glycerol <=> ADP + Phosphatidate (R02240, EC 2.7.1.107). Catalysed by diacylglycerol kinase (ATP): SFUL_1149.
  Phosphatidylcholine => Choline phosphate + 1,2-Diacyl-sn-glycerol. Phosphatidylcholine + H2O <=> 1,2-Diacyl-sn-glycerol + Choline phosphate (R01312, EC 3.1.4.3). Catalysed by phospholipase C: SFUL_6582, SFUL_5357.
  sn-Glycero-3-phosphocholine => sn-Glycerol 3-phosphate + Choline. sn-Glycero-3-phosphocholine + H2O <=> Choline + sn-Glycerol 3-phosphate (R01030, EC 3.1.4.46). Catalysed by glycerophosphoryl diester phosphodiesterase: SFUL_938, SFUL_620, SFUL_1522, SFUL_3645, SFUL_5593, SFUL_2205, SFUL_1079.
  sn-Glycerol 3-phosphate <=> Glycerone phosphate. sn-Glycerol 3-phosphate + NAD+ <=> Glycerone phosphate + NADH + H+ (R00842, EC 1.1.1.94). Catalysed by glycerol-3-phosphate dehydrogenase (NAD(P)+): SFUL_5454.
  1-Acyl-sn-glycerol 3-phosphate => Phosphatidate. Phosphatidate + CoA <=> 1-Acyl-sn-glycerol 3-phosphate + Acyl-CoA (R02241, EC 2.3.1.51). Catalysed by 1-acyl-sn-glycerol-3-phosphate acyltransferase: SFUL_1308, SFUL_1696, SFUL_1080, SFUL_780.
  Glycerone phosphate => sn-Glycerol 1-phosphate. sn-Glycerol 1-phosphate + NAD+ <=> Glycerone phosphate + NADH + H+ (R05679, EC 1.1.1.261). Catalysed by glycerol-1-phosphate dehydrogenase [NAD(P)+]: SFUL_6524.
  Glycerone phosphate => sn-Glycerol 1-phosphate. sn-Glycerol 1-phosphate + NADP+ <=> Glycerone phosphate + NADPH + H+ (R05680, EC 1.1.1.261). Catalysed by glycerol-1-phosphate dehydrogenase [NAD(P)+]: SFUL_6524.
  sn-Glycerol 3-phosphate <=> Glycerone phosphate. sn-Glycerol 3-phosphate + NADP+ <=> Glycerone phosphate + NADPH + H+ (R00844, EC 1.1.1.94). Catalysed by glycerol-3-phosphate dehydrogenase (NAD(P)+): SFUL_5454.
  sn-Glycerol 3-phosphate <=> Glycerone phosphate. sn-Glycerol 3-phosphate + FAD <=> Glycerone phosphate + FADH2 (R00848, EC 1.1.5.3). Catalysed by glycerol-3-phosphate dehydrogenase: SFUL_4581, SFUL_1178.
  sn-Glycerol 3-phosphate => CDP-glycerol. CTP + sn-Glycerol 3-phosphate <=> Diphosphate + CDP-glycerol (R00856, EC 2.7.7.39). Catalysed by glycerol-3-phosphate cytidylyltransferase: SFUL_5905.
  Phosphatidylethanolamine => Ethanolamine phosphate + 1,2-Diacyl-sn-glycerol. Phosphatidylethanolamine + H2O <=> 1,2-Diacyl-sn-glycerol + Ethanolamine phosphate (R02052, EC 3.1.4.3). Catalysed by phospholipase C: SFUL_6582, SFUL_5357.
  sn-Glycero-3-phosphoethanolamine => Ethanolamine + sn-Glycerol 3-phosphate. sn-Glycero-3-phosphoethanolamine + H2O <=> Ethanolamine + sn-Glycerol 3-phosphate (R01470, EC 3.1.4.46). Catalysed by glycerophosphoryl diester phosphodiesterase: SFUL_938, SFUL_620, SFUL_1522, SFUL_3645, SFUL_5593, SFUL_2205, SFUL_1079.
  CDP-diacylglycerol => Phosphatidylglycerophosphate. CDP-diacylglycerol + sn-Glycerol 3-phosphate <=> CMP + Phosphatidylglycerophosphate (R01801, EC 2.7.8.5). Catalysed by CDP-diacylglycerol---glycerol-3-phosphate 3-phosphatidyltransferase: SFUL_1038, SFUL_5673.
  Phosphatidylglycerol => 1,2-Diacyl-sn-glycerol + 1,2-Diacyl-sn-glycerol. Phosphatidylglycerol + H2O <=> 1,2-Diacyl-sn-glycerol + sn-Glycerol 3-phosphate (R02027, EC 3.1.4.3). Catalysed by phospholipase C: SFUL_6582, SFUL_5357.
  CDP-diacylglycerol + Phosphatidylglycerol => Cardiolipin. Phosphatidylglycerol + CDP-diacylglycerol <=> Cardiolipin + CMP (R02030, EC 2.7.8.41). Catalysed by cardiolipin synthase (CMP-forming): SFUL_908.
  Phosphatidylglycerol => Cardiolipin. 2 Phosphatidylglycerol <=> Cardiolipin + Glycerol (R07390, EC 2.7.8.-). Catalysed by cardiolipin synthase A/B: SFUL_2982.

Modules complete in this genome:
  Phosphatidylethanolamine (PE) biosynthesis, PA => PS => PE (M00093)
